Pyrimidine metabolism - Pirellula staleyi
KEGG pathway psl00240
Organism: Pirellula staleyi (Prokaryotes > Bacteria > Planctomycetota > Pirellula)
The steps and any description are KEGG's general ones. This genome's genes are matched to them by orthology.
Class: Metabolism > Nucleotide metabolism

Pyrimidine ribonucleotide biosynthesis, UMP => UDP/UTP,CDP/CTP (module M00052, complete in this genome):
Step 1: UMP <=> UDP. ATP + UMP <=> ADP + UDP (R00158, EC 2.7.4.22). Catalysed by uridylate kinase: Psta_0954.
Step 2: UDP <=> UTP. ATP + UDP <=> ADP + UTP (R00156, EC 2.7.4.6). Catalysed by nucleoside-diphosphate kinase: Psta_0522.
Step 3: UTP => CTP. ATP + UTP + Ammonia <=> ADP + Orthophosphate + CTP (R00571, EC 6.3.4.2). Catalysed by CTP synthase: Psta_0161. Alternatively: ATP + UTP + L-Glutamine + H2O <=> ADP + Orthophosphate + CTP + L-Glutamate (R00573, EC 6.3.4.2). Catalysed by CTP synthase: Psta_0161.
Step 4: CTP <=> CDP. ATP + CDP <=> ADP + CTP (R00570, EC 2.7.4.6). Catalysed by nucleoside-diphosphate kinase: Psta_0522.

Deoxyribonucleotide biosynthesis, ADP/GDP/CDP/UDP => dATP/dGTP/dCTP/dUTP (module M00053, complete in this genome):
Step 1: ADP => dADP. dADP + Thioredoxin disulfide + H2O <=> Thioredoxin + ADP (R02017, EC 1.17.4.1). Catalysed by ribonucleoside-diphosphate reductase alpha chain: Psta_0580, Psta_1278; ribonucleoside-diphosphate reductase beta chain: Psta_1277.
Step 2: dADP => dATP. ATP + dADP <=> ADP + dATP (R01137, EC 2.7.4.6). Catalysed by nucleoside-diphosphate kinase: Psta_0522.
Step 3: New starting compound: GDP => dGDP. dGDP + Thioredoxin disulfide + H2O <=> GDP + Thioredoxin (R02019, EC 1.17.4.1). Catalysed by ribonucleoside-diphosphate reductase alpha chain: Psta_0580, Psta_1278; ribonucleoside-diphosphate reductase beta chain: Psta_1277.
Step 4: dGDP => dGTP. ATP + dGDP <=> ADP + dGTP (R01857, EC 2.7.4.6). Catalysed by nucleoside-diphosphate kinase: Psta_0522.
Step 5: New starting compound: CDP => dCDP. dCDP + Thioredoxin disulfide + H2O <=> Thioredoxin + CDP (R02024, EC 1.17.4.1). Catalysed by ribonucleoside-diphosphate reductase alpha chain: Psta_0580, Psta_1278; ribonucleoside-diphosphate reductase beta chain: Psta_1277.
Step 6: dCDP <=> dCTP. ATP + dCDP <=> ADP + dCTP (R02326, EC 2.7.4.6). Catalysed by nucleoside-diphosphate kinase: Psta_0522.
Step 7: New starting compound: UDP => dUDP. dUDP + Thioredoxin disulfide + H2O <=> Thioredoxin + UDP (R02018, EC 1.17.4.1). Catalysed by ribonucleoside-diphosphate reductase alpha chain: Psta_0580, Psta_1278; ribonucleoside-diphosphate reductase beta chain: Psta_1277.
Step 8: dUDP <=> dUTP. ATP + dUDP <=> ADP + dUTP (R02331, EC 2.7.4.6). Catalysed by nucleoside-diphosphate kinase: Psta_0522.

De novo pyrimidine biosynthesis, glutamine (+ PRPP) => UMP (module M00051, partly present):
Step 1: L-Glutamine => Carbamoyl phosphate. 2 ATP + L-Glutamine + HCO3- + H2O <=> 2 ADP + Orthophosphate + L-Glutamate + Carbamoyl phosphate (R00575, EC 6.3.5.5). Catalysed by carbamoyl-phosphate synthase large subunit: Psta_1525; carbamoyl-phosphate synthase small subunit: Psta_4606.
Step 2: Carbamoyl phosphate => N-Carbamoyl-L-aspartate. Carbamoyl phosphate + L-Aspartate <=> Orthophosphate + N-Carbamoyl-L-aspartate (R01397, EC 2.1.3.2). Catalysed by aspartate carbamoyltransferase catalytic subunit: Psta_4486.
Step 3: N-Carbamoyl-L-aspartate <=> (S)-Dihydroorotate. (S)-Dihydroorotate + H2O <=> N-Carbamoyl-L-aspartate (R01993, EC 3.5.2.3). Catalysed by dihydroorotase: Psta_1667, Psta_4485.
Step 4: (S)-Dihydroorotate <=> Orotate. (S)-Dihydroorotate + NAD+ <=> Orotate + H+ + NADH (R01869, EC 1.3.1.14). Catalysed by dihydroorotate dehydrogenase electron transfer subunit: Psta_4647; dihydroorotate dehydrogenase (NAD+) catalytic subunit: Psta_3116.
Step 5: Orotate + 5-Phospho-alpha-D-ribose 1-diphosphate <=> Orotidine 5'-phosphate. Orotidine 5'-phosphate + Diphosphate <=> Orotate + 5-Phospho-alpha-D-ribose 1-diphosphate (R01870, EC 2.4.2.10). Catalysed by orotate phosphoribosyltransferase: Psta_1790.
Step 6: Orotidine 5'-phosphate => UMP. Orotidine 5'-phosphate <=> UMP + CO2 (R00965, EC 4.1.1.23). Catalysed by orotidine-5'-phosphate decarboxylase: Psta_1002.

Pyrimidine deoxyribonucleotide biosynthesis, UDP => dTTP (module M00938, partly present):
Step 1: UDP => dUDP. Reaction R02018 (Psta_0580, Psta_1278, Psta_1277), as in step 7 of module M00053.
Step 2: dUDP <=> dUTP. Reaction R02331 (Psta_0522), as in step 8 of module M00053.
Step 3: dUTP => dUMP. Reaction R02100. No gene is listed for this step.
Step 4: dUMP => dTMP. dUMP + 5,10-Methylenetetrahydrofolate <=> Dihydrofolate + dTMP (R02101, EC 2.1.1.45). Catalysed by thymidylate synthase: Psta_1312.
Step 5: dTMP => dTDP. ATP + dTMP <=> ADP + dTDP (R02094, EC 2.7.4.9). Catalysed by dTMP kinase: Psta_2097.
Step 6: dTDP <=> dTTP. ATP + dTDP <=> ADP + dTTP (R02093, EC 2.7.4.6). Catalysed by nucleoside-diphosphate kinase: Psta_0522.

Further reactions:
* Uracil => UMP. UMP + Diphosphate <=> Uracil + 5-Phospho-alpha-D-ribose 1-diphosphate (R00966, EC 2.4.2.9). Catalysed by uracil phosphoribosyltransferase: Psta_0010.
* UMP => Uridine. UMP + H2O <=> Uridine + Orthophosphate (R00963, EC 3.1.3.5). Catalysed by 5'-nucleotidase: Psta_2182; 5'/3'-nucleotidase: Psta_2815, Psta_3952.
* dUMP => dUDP. ATP + dUMP <=> ADP + dUDP (R02098, EC 2.7.4.9). Catalysed by dTMP kinase: Psta_2097.
* dUMP => Deoxyuridine. dUMP + H2O <=> Deoxyuridine + Orthophosphate (R02102, EC 3.1.3.5). Catalysed by 5'-nucleotidase: Psta_2182; 5'/3'-nucleotidase: Psta_2815, Psta_3952.
* Deoxyuridine <=> Uracil. Deoxyuridine + Orthophosphate <=> Uracil + 2-Deoxy-D-ribose 1-phosphate (R02484, EC 2.4.2.4). Catalysed by thymidine phosphorylase: Psta_0664.
* dTMP => Thymidine. dTMP + H2O <=> Thymidine + Orthophosphate (R01569, EC 3.1.3.5). Catalysed by 5'-nucleotidase: Psta_2182; 5'/3'-nucleotidase: Psta_2815, Psta_3952.
* Thymidine <=> Thymine + 2-Deoxy-D-ribose 1-phosphate. Thymidine + Orthophosphate <=> Thymine + 2-Deoxy-D-ribose 1-phosphate (R01570, EC 2.4.2.4). Catalysed by thymidine phosphorylase: Psta_0664.
* dTTP => dTMP. dTTP + H2O <=> dTMP + Diphosphate (R11323, EC 3.6.1.-). Catalysed by nucleoside triphosphate pyrophosphatase: Psta_2709.
* UTP => UMP. UTP + H2O <=> UMP + Diphosphate (R00662, EC 3.6.1.-). Catalysed by nucleoside triphosphate pyrophosphatase: Psta_2709.
* CTP => CMP. CTP + H2O <=> CMP + Diphosphate (R00515, EC 3.6.1.-). Catalysed by nucleoside triphosphate pyrophosphatase: Psta_2709.
* CMP => Cytidine. CMP + H2O <=> Cytidine + Orthophosphate (R00511, EC 3.1.3.5). Catalysed by 5'-nucleotidase: Psta_2182; 5'/3'-nucleotidase: Psta_2815, Psta_3952.
* CMP <=> CDP. ATP + CMP <=> ADP + CDP (R00512, EC 2.7.4.25). Catalysed by CMP/dCMP kinase: Psta_3606.
* dCMP => Deoxycytidine. dCMP + H2O <=> Deoxycytidine + Orthophosphate (R01664, EC 3.1.3.5). Catalysed by 5'-nucleotidase: Psta_2182; 5'/3'-nucleotidase: Psta_2815, Psta_3952.
* dCMP <=> dCDP. ATP + dCMP <=> ADP + dCDP (R01665, EC 2.7.4.25). Catalysed by CMP/dCMP kinase: Psta_3606.
* 2'-Deoxy-5-hydroxymethylcytidine-5'-diphosphate => 2'-Deoxy-5-hydroxymethylcytidine-5'-triphosphate. 2'-Deoxy-5-hydroxymethylcytidine-5'-diphosphate + ATP <=> 2'-Deoxy-5-hydroxymethylcytidine-5'-triphosphate + ADP (R00139, EC 2.7.4.6). Catalysed by nucleoside-diphosphate kinase: Psta_0522.
* Deoxycytidine => Deoxyuridine. Deoxycytidine + H2O <=> Deoxyuridine + Ammonia (R02485, EC 3.5.4.5). Catalysed by cytidine deaminase: Psta_0008.
* dCTP => dUTP. dCTP + H2O <=> dUTP + Ammonia (R02325, EC 3.5.4.13). Catalysed by dCTP deaminase: Psta_3688.
* Cytidine => Uridine. Cytidine + H2O <=> Uridine + Ammonia (R01878, EC 3.5.4.5). Catalysed by cytidine deaminase: Psta_0008.
* P1,P4-Bis(5'-uridyl) tetraphosphate => UTP. P1,P4-Bis(5'-uridyl) tetraphosphate + H2O <=> UTP + UMP (R00969, EC 3.6.1.17). Catalysed by bis(5'-nucleosidyl)-tetraphosphatase: Psta_4141.
* 2',3'-Cyclic UMP => 3'-UMP. 2',3'-Cyclic UMP + H2O <=> 3'-UMP (R03538, EC 3.1.4.16). Catalysed by 2',3'-cyclic-nucleotide 2'-phosphodiesterase: Psta_3982.
* 3'-UMP => Uridine. 3'-UMP + H2O <=> Uridine + Orthophosphate (R01877, EC 3.1.3.6). Catalysed by 5'/3'-nucleotidase: Psta_2815, Psta_3952.
* 2',3'-Cyclic CMP => 3'-CMP. 2',3'-Cyclic CMP + H2O <=> 3'-CMP (R03929, EC 3.1.4.16). Catalysed by 2',3'-cyclic-nucleotide 2'-phosphodiesterase: Psta_3982.
* 3'-CMP => Cytidine. 3'-CMP + H2O <=> Cytidine + Orthophosphate (R02370, EC 3.1.3.6). Catalysed by 5'/3'-nucleotidase: Psta_2815, Psta_3952.

Modules complete in this genome:
* Pyrimidine ribonucleotide biosynthesis, UMP => UDP/UTP,CDP/CTP (M00052)
* Deoxyribonucleotide biosynthesis, ADP/GDP/CDP/UDP => dATP/dGTP/dCTP/dUTP (M00053)
